A KEGG organism pathway
Organism: Wallemia mellicola (Eukaryotes > Fungi > Basidiomycetes > Wallemiomycetes)
Projected from a reference pathway through KEGG orthologs, so not all of it need apply to this organism.
Only part of this genome's gene assignments is listed here.

[Reactions]
* CMP-2-aminoethylphosphonate => Diacylglyceryl-2-aminoethylphosphonate. CMP-2-aminoethylphosphonate + 1,2-Diacyl-sn-glycerol <=> CMP + Diacylglyceryl-2-aminoethylphosphonate (R04920, EC 2.7.8.1). Catalysed by ethanolaminephosphotransferase: WALSEDRAFT_69127.
* N-Trimethyl-2-aminoethylphosphonate => CMP-N-trimethyl-2-aminoethylphosphonate. CTP + N-Trimethyl-2-aminoethylphosphonate <=> Diphosphate + CMP-N-trimethyl-2-aminoethylphosphonate (R02590, EC 2.7.7.15). Catalysed by choline-phosphate cytidylyltransferase: WALSEDRAFT_32895.

This pathway is Phosphonate and phosphinate metabolism - Wallemia mellicola.
KEGG pathway wse00440
Class: Metabolism > Metabolism of other amino acids
